# Chlamydia pecorum NSW/Bov/SBE

Carbohydrate-active enzymes of this genome, by CAZy family (locus or protein name [GenBank protein]).
Taxonomy ID: 85991
Lineage: cellular organisms; Bacteria; Pseudomonadati; PVC group; Chlamydiota; Chlamydiia; Chlamydiales; Chlamydiaceae; Chlamydia/Chlamydophila group; Chlamydia
Glycoside Hydrolases (GH) in 4 proteins; GlycosylTransferases (GT) in 8 proteins; Carbohydrate Esterases (CE) in 1 proteins; Carbohydrate-Binding Modules (CBM) in 4 proteins

GH13
  NSWBovSBE_0668 [UJT77064.1]
GH77
  NSWBovSBE_0715 (MalQ) [UJT77110.1]
GH171
  NSWBovSBE_0242 [UJT76657.1]
GT5
  NSWBovSBE_0080 [UJT76502.1]
GT19
  NSWBovSBE_0062 (LpxB) [UJT76485.1]
GT28
  NSWBovSBE_0118 (MurG) [UJT76540.1]
GT30
  NSWBovSBE_0867 [UJT77252.1]
GT35
  NSWBovSBE_0734 [UJT77129.1]
GT44
  NSWBovSBE_0833 [UJT77220.1]
GT119
  NSWBovSBE_0119 (RodA) [UJT76541.1]
  NSWBovSBE_0158 (RoD) [UJT76575.1]
CE11
  NSWBovSBE_0360 (LpxC) [UJT76767.1]
CBM48+GH13
  NSWBovSBE_0543 (GlgB) [UJT76941.1]
CBM50
  NSWBovSBE_0421 [UJT76826.1]
  NSWBovSBE_0237 [UJT76653.1]
CBM50+CBM50
  NSWBovSBE_0120 [UJT76542.1]